EMBL GEMs Clostridium glycyrrhizinilyticum JCM 13369: Threonine and Lysine Metabolism
Organism: Clostridium glycyrrhizinilyticum JCM 13369
11 reactions and 12 genes.
The model file names no subsystems; reactions are grouped by the subsystem or pathway that their identifiers have in BiGG, VMH, KEGG or MetaCyc, so a group may be only a fragment of its pathway.

reaction | equation | compartment | EC | gene rule | PMID
ASPK: Aspartate kinase | L-Aspartate + ATP ⇌ 4-Phospho-L-aspartate + ADP | cytosol | 2.7.2.4 | ACZ42O_RS08005 or ACZ42O_RS05675 | -
ATHRDHr: L-allo-threonine dehydrogenase | L-Allo-threonine + NADP+ ⇌ L-2-Amino-3-oxobutanoate + H+ + NADPH | cytosol | 1.1.1.381 | - | -
DHDPRy: Dihydrodipicolinate reductase (NADPH) | 2,3-Dihydrodipicolinate + H+ + NADPH → NADP+ + 2,3,4,5-Tetrahydrodipicolinate | cytosol | 1.3.1.26 | dapB | -
THDPS: Tetrahydrodipicolinate succinylase | H2O + Succinyl-CoA + 2,3,4,5-Tetrahydrodipicolinate → CoA + N-Succinyl-2-L-amino-6-oxoheptanedioate | cytosol | 2.3.1.117 | - | -
SDPTA: Succinyldiaminopimelate transaminase | 2-Oxoglutarate + N-Succinyl-LL-2,6-diaminoheptanedioate ⇌ L-Glutamate + N-Succinyl-2-L-amino-6-oxoheptanedioate | cytosol | 2.6.1.17 | ACZ42O_RS07655 | -
HSDy: Homoserine dehydrogenase (NADPH) | L-Homoserine + NADP+ ⇌ L-Aspartate 4-semialdehyde + H+ + NADPH | cytosol | 1.1.1.3 | ACZ42O_RS11070 | -
HSK: Homoserine kinase | ATP + L-Homoserine → ADP + H+ + O-Phospho-L-homoserine | cytosol | 2.7.1.39 | - | -
THRS: Threonine synthase | H2O + O-Phospho-L-homoserine → Phosphate + L-Threonine | cytosol | 4.2.3.1 | thrC | -
SDPDS: Succinyl-diaminopimelate desuccinylase | H2O + N-Succinyl-LL-2,6-diaminoheptanedioate → LL-2,6-Diaminoheptanedioate + Succinate | cytosol | 3.5.1.18 | ACZ42O_RS14335 or ACZ42O_RS03150 or WP_083460867.1 | -
DAPE: Diaminopimelate epimerase | LL-2,6-Diaminoheptanedioate ⇌ Meso-2,6-Diaminoheptanedioate | cytosol | 5.1.1.7 | dapF or dapF | -
DAPDC: Diaminopimelate decarboxylase | Meso-2,6-Diaminoheptanedioate + H+ → CO2 + L-Lysine | cytosol | 4.1.1.20 | ACZ42O_RS10000 or ACZ42O_RS05825 | -

Genes: ACZ42O_RS08005, ACZ42O_RS05675, ACZ42O_RS10000, ACZ42O_RS05825, dapF, dapB, ACZ42O_RS11070, ACZ42O_RS14335, ACZ42O_RS03150, WP_083460867.1, ACZ42O_RS07655, thrC